Organism: Pseudohongiella spirulinae. Proteins placed by automatic annotation (unreviewed entries).

Member: phenylacetate--CoA ligase (EC 6.2.1.30). Genes: PS2015_2763 (A0A0S2KGZ6)
  2-phenylacetate + ATP + CoA = phenylacetyl-CoA + AMP + diphosphate [RHEA:20956]

Pathway: phenylacetate degradation (aromatic compound metabolism) in Pseudohongiella spirulinae.
